Polyamine metabolism > putrescine
Chondrus crispus, MapMan bin assignment (Mercator4 X4, Ensembl Plants 39)

Identifier: 8.1
Parent bin: Polyamine metabolism
Child terms with annotated genes: Polyamine metabolism > putrescine > synthesis (2)

Polyamine metabolism > putrescine > synthesis (2):
- CHC_T00006316001 (hypothetical protein)
- CHC_T00010074001 (Ornithine decarboxylase)
